A KEGG organism pathway
Organism: Acetivibrio clariflavus (Prokaryotes > Bacteria > Clostridia > Acetivibrio)
Derived from the reference map by orthology, which does not show that the pathway is active here.

[Reaction sequence 1 (genes listed for only part of it)]
(1) Malonyl-[acyl-carrier protein] => Malonyl-[acp] methyl ester. Reaction R09543. No gene is listed for this step.
(2) Malonyl-[acp] methyl ester => 3-Ketoglutaryl-[acp] methyl ester. Malonyl-[acp] methyl ester + Malonyl-[acyl-carrier protein] <=> 3-Ketoglutaryl-[acp] methyl ester + CO2 + Acyl-carrier protein (R10115, EC 2.3.1.179). Catalysed by 3-oxoacyl-[acyl-carrier-protein] synthase II: Clocl_2376.
(3) 3-Ketoglutaryl-[acp] methyl ester => 3-Hydroxyglutaryl-[acp] methyl ester. 3-Ketoglutaryl-[acp] methyl ester + NADPH + H+ <=> 3-Hydroxyglutaryl-[acp] methyl ester + NADP+ (R10116, EC 1.1.1.100). Catalysed by 3-oxoacyl-[acyl-carrier protein] reductase: Clocl_1010, Clocl_1027, Clocl_2378.
(4) 3-Hydroxyglutaryl-[acp] methyl ester => Enoylglutaryl-[acp] methyl ester. 3-Hydroxyglutaryl-[acp] methyl ester <=> Enoylglutaryl-[acp] methyl ester + H2O (R10117, EC 4.2.1.59). Catalysed by 3-hydroxyacyl-[acyl-carrier-protein] dehydratase: Clocl_0318.
(5) Enoylglutaryl-[acp] methyl ester => Glutaryl-[acp] methyl ester. Reaction R10118. No gene is listed for this step.
(6) Glutaryl-[acp] methyl ester => 3-Ketopimeloyl-[acp] methyl ester. Glutaryl-[acp] methyl ester + Malonyl-[acyl-carrier protein] <=> 3-Ketopimeloyl-[acp] methyl ester + CO2 + Acyl-carrier protein (R10119, EC 2.3.1.179). Catalysed by 3-oxoacyl-[acyl-carrier-protein] synthase II: Clocl_2376.
(7) 3-Ketopimeloyl-[acp] methyl ester => 3-Hydroxypimeloyl-[acp] methyl ester. 3-Ketopimeloyl-[acp] methyl ester + NADPH + H+ <=> 3-Hydroxypimeloyl-[acp] methyl ester + NADP+ (R10120, EC 1.1.1.100). Catalysed by 3-oxoacyl-[acyl-carrier protein] reductase: Clocl_1010, Clocl_1027, Clocl_2378.
(8) 3-Hydroxypimeloyl-[acp] methyl ester => Enoylpimeloyl-[acp] methyl ester. 3-Hydroxypimeloyl-[acp] methyl ester <=> Enoylpimeloyl-[acp] methyl ester + H2O (R10121, EC 4.2.1.59). Catalysed by 3-hydroxyacyl-[acyl-carrier-protein] dehydratase: Clocl_0318.
(9) Enoylpimeloyl-[acp] methyl ester => Pimeloyl-[acyl-carrier protein] methyl ester. Reaction R10122. No gene is listed for this step.
(10) Pimeloyl-[acyl-carrier protein] methyl ester => Pimeloyl-[acyl-carrier protein]. Reaction R09725. No gene is listed for this step.

[Further reactions]
* Dethiobiotin => Biotin. Dethiobiotin + Sulfur donor + 2 S-Adenosyl-L-methionine + 2 e- + 2 H+ <=> Biotin + 2 L-Methionine + 2 5'-Deoxyadenosine (R01078, EC 2.8.1.6). Catalysed by biotin synthase: Clocl_0758, Clocl_1572.
* Biotin => Biotinyl-5'-AMP. ATP + Biotin <=> Diphosphate + Biotinyl-5'-AMP (R01074, EC 6.3.4.15). Catalysed by BirA family transcriptional regulator, biotin operon repressor / biotin---[acetyl-CoA-carboxylase] ligase: Clocl_4039.
* Biotinyl-5'-AMP => Holo-[carboxylase]. Biotinyl-5'-AMP + Apo-[carboxylase] <=> AMP + Holo-[carboxylase] (R05145, EC 6.3.4.15). Catalysed by BirA family transcriptional regulator, biotin operon repressor / biotin---[acetyl-CoA-carboxylase] ligase: Clocl_4039.

Name of this pathway: Biotin metabolism - Acetivibrio clariflavus
KEGG pathway ccl00780
Class: Metabolism > Metabolism of cofactors and vitamins
